Thermomyces stellatus CBS 21464 (Theste1)

Carbohydrate-active enzymes of this genome, by CAZy family (JGI protein ids).
Taxonomy ID: 2075419
Lineage: cellular organisms; Eukaryota; Opisthokonta; Fungi; Dikarya; Ascomycota; saccharomyceta; Pezizomycotina; leotiomyceta; sordariomyceta; Sordariomycetes; Hypocreomycetidae; Microascales; Microascaceae; Microascus
PMID: 39266695
Glycoside Hydrolases (GH) in 237 proteins; GlycosylTransferases (GT) in 73 proteins; Polysaccharide Lyases (PL) in 13 proteins; Carbohydrate Esterases (CE) in 32 proteins; Auxiliary Activitys (AA) in 77 proteins; Carbohydrate-Binding Modules (CBM) in 25 proteins

GH1
  4023
  114
GH2
  4311
  5142
  9680
  9492
  5671
  8564
  178
  6193
  3868
GH3
  4053
  2973
  9076
  1257
  4333
  112
  7
  8824
  2974
  6468
  4309
  10204
  9757
  7287
  4339
  7670
  1717
  8364
GH4
  9764
  10148
GH5
  4414
  7614
  6208
  1149
  4010
  1159
  7114
  1153
  8337
  7714
  8227
GH6
  7979
  10357
  2633
GH7
  1125
  10229
  9202
  6992
  10254
  2405
GH10
  7357
  2041
  10196
  9201
  654
GH11
  2984
  3224
  1052
  5687
GH12
  6673
GH13
  10161
  7304
  4812
  4247
  188
  5105
  4926
  181
GH13+GH133
  6761
GH16
  4952
  8538
  3586
  10036
  3299
  8836
  2953
  2845
  730
GH17
  8079
  3265
  9152
  8905
GH18
  4364
  6781
  3141
  807
  3750
GH20
  7348
  1040
  9694
GH24
  5188
GH27
  9800
  452
GH28
  9000
  5116
  5121
  3318
  8572
  8163
GH29
  8580
GH30
  1443
  1899
  4092
GH31
  3620
  5492
  5672
  9648
  4248
  6233
  1066
  8202
  497
GH32
  7546
  7547
  9702
GH33
  9695
GH35
  6647
  1503
  3117
  5620
GH36
  6978
  3727
  4431
  1136
GH37
  1982
GH38
  4726
GH39
  4430
  9657
GH43
  8228
  1505
  3577
  9080
  9053
  6822
  8936
  6059
GH43+CBM35
  278
  1141
  3319
GH43+CBM91
  2094
  4456
  1321
  2085
GH43+CBMnc
  5967
GH45
  1547
  4997
  5876
GH47
  2218
  1025
  5231
  10027
  610
  998
  7712
GH49
  7306
GH51
  376
  9328
  1452
GH53
  4688
GH55
  6331
  5723
GH62
  7776
GH63
  8691
GH67
  9937
GH72
  9263
  8722
GH72+CBM43
  3207
GH74
  8217
GH75
  6541
GH76
  2201
  10328
  7932
GH78
  1067
  8441
  10111
  1721
  10159
  9653
  116
  5670
  2493
  4022
  8654
  136
  5463
  2772
  1764
GH79
  8571
GH81
  7033
GH88
  4033
  5123
  5091
  2334
  5122
GH92
  3162
  8349
GH93
  5803
GH94
  5324
GH95
  3022
  4035
GH105
  9182
GH114
  8165
  2291
GH115
  8784
  5624
  8234
GH125
  8348
  1467
  1954
GH127
  9701
GH128
  7386
  1867
GH131
  1890
GH132
  6088
  7796
GH134
  1142
GH135
  2290
  8581
GH140
  1065
GH146
  3864
  8657
  2769
GH154
  2336
  4030
  8690
GHnc
  1231
  1949
  1182
  1444
  8055
  9926
  6364
GT1
  9025
  381
  105
  5214
  5525
  8439
  6623
GT2
  5261
  3552
  6152
  5263
  967
  862
  4918
  5633
  5079
  8801
  5262
  2111
GT3
  4855
  5915
GT4
  2285
  3011
  3012
  6913
GT8
  9102
  2134
  578
GT15
  2831
  10174
  8977
  1031
GT21
  6956
GT22
  9320
  4307
  1726
  7825
GT24
  3717
GT31
  4656
  6574
  6551
GT32
  5333
GT33
  3935
GT34
  7520
  7368
GT35
  8136
GT39
  2487
  5372
  6413
GT41
  8546
GT48
  6101
GT50
  9618
GT57
  1922
  7148
GT58
  3811
GT59
  10169
GT62
  8058
  6130
  1752
GT66
  4223
GT69
  5373
  2236
  1293
GT71
  6941
  1943
GT90
  126
  3987
  7267
GTnc
  4861
  2457
  9429
  7872
  7009
PL1
  1175
  9062
  7752
  8604
PL3
  8563
  1160
PL4
  7980
PL9
  10221
PL11
  5576
PL20
  4420
PL26
  6706
PL27
  3730
PL42
  8622
CE1
  2070
  8206
  9477
CE2
  4747
CE3
  4449
  6669
  7615
CE4
  5825
  4698
  1446
CE4+CBM18
  10146
CE5
  1319
  2105
  8099
  6537
  9007
  2238
  9650
  8917
CE5+CBM1
  4446
CE8
  4048
CE9
  9075
CE12
  4667
  1779
CE15
  6558
  6879
  4493
CE16
  10083
  513
CE18
  8582
AA1
  5801
  738
  4695
  5800
  6870
  2898
  6869
  9499
AA2
  5273
AA3
  6858
  6048
  8694
  4097
  4391
  9301
  7238
  9779
  9621
  369
  9098
  5893
  1585
  952
  9780
  8480
  2454
  6362
  8378
  7717
  2832
  5700
  3046
AA5
  6472
AA6
  7211
AA7
  7317
  6965
AA8
  9066
  4260
AA8+AA12
  4808
AA8+AA3
  3612
  2520
AA9
  1661
  9592
  2753
  3543
  2333
  4612
  3610
  196
  2368
  1057
  2523
  2047
  4252
  4518
  3116
  4917
  6533
  4117
  10219
  2522
  4044
  8000
  2701
  263
AA9+CBM1
  512
AA11
  5754
  10300
  6105
AA12
  5432
  6861
  9554
AA13
  9633
AA16
  64
CBM1
  8762
  5603
CBM18+CBM18+CBM18+CBM18
  1786
CBM18+CE4
  9496
CBM18+GH16
  600
CBM18+GH18
  6299
CBM21
  3563
CBM48+GH13
  8644
CBM50
  8853
CBM50+CBM50
  6297
CBM63
  3421
CBM87+CE18
  2292
CBMnc
  2082